Organism: Novosphingobium malaysiense. Proteins placed by automatic annotation (unreviewed entries).

Member: aldose 1-epimerase (EC 5.1.3.3). Genes: LK12_18615 (A0A0B1ZFP5)
  alpha-D-glucose = beta-D-glucose [RHEA:10264]

Pathway: hexose metabolism (carbohydrate metabolism) in Novosphingobium malaysiense.
